A KEGG organism pathway
Organism: Legionella longbeachae (Prokaryotes > Bacteria > other Gammaproteobacteria > Legionella)
Genes are placed on KEGG's reference pathway by orthology. The organism may not use every step.

Reaction sequence 1:
(1) alpha-D-Glucose => alpha-D-Glucose 6-phosphate. ATP + alpha-D-Glucose <=> ADP + alpha-D-Glucose 6-phosphate (R01786, EC 2.7.1.2). Catalysed by glucokinase: glk (LLO_2804).
(2) alpha-D-Glucose 6-phosphate <=> D-Fructose 6-phosphate (R13199, EC 5.3.1.9). Catalysed by glucose-6-phosphate isomerase: pgi (LLO_0884).
(3) D-Fructose 6-phosphate => D-Fructose 1,6-bisphosphate. ATP + D-Fructose 6-phosphate <=> ADP + D-Fructose 1,6-bisphosphate (R00756, EC 2.7.1.11). Catalysed by ATP-dependent phosphofructokinase / diphosphate-dependent phosphofructokinase: pfp (LLO_1234).
(4) D-Fructose 1,6-bisphosphate <=> Glycerone phosphate + D-Glyceraldehyde 3-phosphate (R01068, EC 4.1.2.13). Catalysed by fructose-bisphosphate aldolase, class I: LLO_2717.
(5) Glycerone phosphate <=> D-Glyceraldehyde 3-phosphate. D-Glyceraldehyde 3-phosphate <=> Glycerone phosphate (R01015, EC 5.3.1.1). Catalysed by triosephosphate isomerase (TIM): tpi (LLO_0275).
(6) D-Glyceraldehyde 3-phosphate <=> 3-Phospho-D-glyceroyl phosphate. D-Glyceraldehyde 3-phosphate + Orthophosphate + NAD+ <=> 3-Phospho-D-glyceroyl phosphate + NADH + H+ (R01061, EC 1.2.1.12). Catalysed by glyceraldehyde 3-phosphate dehydrogenase (phosphorylating): gap (LLO_3262).
(7) 3-Phospho-D-glyceroyl phosphate <=> 3-Phospho-D-glycerate. ATP + 3-Phospho-D-glycerate <=> ADP + 3-Phospho-D-glyceroyl phosphate (R01512, EC 2.7.2.3). Catalysed by phosphoglycerate kinase: pgk (LLO_3263).
(8) 3-Phospho-D-glycerate <=> 2-Phospho-D-glycerate. 2-Phospho-D-glycerate <=> 3-Phospho-D-glycerate (R01518, EC 5.4.2.12). Catalysed by 2,3-bisphosphoglycerate-independent phosphoglycerate mutase: gpmI (LLO_2692).
(9) 2-Phospho-D-glycerate <=> Phosphoenolpyruvate. 2-Phospho-D-glycerate <=> Phosphoenolpyruvate + H2O (R00658, EC 4.2.1.11). Catalysed by enolase 1/2/3: eno (LLO_2520).
(10) Phosphoenolpyruvate => Pyruvate. ATP + Pyruvate <=> ADP + Phosphoenolpyruvate (R00200, EC 2.7.1.40). Catalysed by pyruvate kinase: pykA (LLO_3264).

Reaction sequence 2:
(1) Pyruvate + Thiamin diphosphate => 2-(alpha-Hydroxyethyl)thiamine diphosphate. Pyruvate + Thiamin diphosphate <=> 2-(alpha-Hydroxyethyl)thiamine diphosphate + CO2 (R00014, EC 1.2.4.1). Catalysed by pyruvate dehydrogenase E1 component: aceE (LLO_1761).
(2) 2-(alpha-Hydroxyethyl)thiamine diphosphate + Enzyme N6-(lipoyl)lysine <=> [Dihydrolipoyllysine-residue acetyltransferase] S-acetyldihydrolipoyllysine + Thiamin diphosphate (R03270, EC 1.2.4.1). Catalysed by pyruvate dehydrogenase E1 component: aceE.
(3) [Dihydrolipoyllysine-residue acetyltransferase] S-acetyldihydrolipoyllysine <=> Acetyl-CoA + Enzyme N6-(dihydrolipoyl)lysine. Acetyl-CoA + Enzyme N6-(dihydrolipoyl)lysine <=> CoA + [Dihydrolipoyllysine-residue acetyltransferase] S-acetyldihydrolipoyllysine (R02569, EC 2.3.1.12). Catalysed by pyruvate dehydrogenase E2 component (dihydrolipoyllysine-residue acetyltransferase): aceF (LLO_1760).
  Alternative to steps 1-3: Pyruvate => Acetyl-CoA. Pyruvate + CoA + NAD+ <=> Acetyl-CoA + CO2 + NADH + H+ (R00209, EC 1.2.1.104). Catalysed by pyruvate dehydrogenase E1 component: aceE; dihydrolipoyl dehydrogenase: lpd (LLO_1759); pyruvate dehydrogenase E2 component (dihydrolipoyllysine-residue acetyltransferase): aceF. Alternatively: 2 Reduced ferredoxin + Acetyl-CoA + CO2 + 2 H+ <=> 2 Oxidized ferredoxin + Pyruvate + CoA (R01196, EC 1.2.7.11). Catalysed by 2-oxoglutarate/2-oxoacid ferredoxin oxidoreductase subunit alpha: LLO_1949; 2-oxoglutarate/2-oxoacid ferredoxin oxidoreductase subunit beta: LLO_1948.
(4) Enzyme N6-(dihydrolipoyl)lysine <=> Enzyme N6-(lipoyl)lysine. Enzyme N6-(dihydrolipoyl)lysine + NAD+ <=> Enzyme N6-(lipoyl)lysine + NADH + H+ (R07618, EC 1.8.1.4). Catalysed by dihydrolipoyl dehydrogenase: lpd.

Further reactions:
  beta-D-Glucose => beta-D-Glucose 6-phosphate. ATP + beta-D-Glucose <=> ADP + beta-D-Glucose 6-phosphate (R01600, EC 2.7.1.2). Catalysed by glucokinase: glk.
  alpha-D-Glucose 6-phosphate <=> beta-D-Glucose 6-phosphate (R02739, EC 5.3.1.9). Catalysed by glucose-6-phosphate isomerase: pgi.
  alpha-D-Glucose 6-phosphate <=> beta-D-Fructose 6-phosphate (R02740, EC 5.3.1.9). Catalysed by glucose-6-phosphate isomerase: pgi.
  D-Fructose 6-phosphate <=> D-Fructose 1,6-bisphosphate. Diphosphate + D-Fructose 6-phosphate <=> Orthophosphate + D-Fructose 1,6-bisphosphate (R00764, EC 2.7.1.90). Catalysed by ATP-dependent phosphofructokinase / diphosphate-dependent phosphofructokinase: pfp.
  Pyruvate <=> Phosphoenolpyruvate. ATP + Pyruvate + H2O <=> AMP + Phosphoenolpyruvate + Orthophosphate (R00199, EC 2.7.9.2). Catalysed by pyruvate, water dikinase: ppsA (LLO_2054).
  Acetate => Acetyl-CoA. ATP + Acetate + CoA <=> AMP + Diphosphate + Acetyl-CoA (R00235, EC 6.2.1.1). Catalysed by acetyl-CoA synthetase: acsB (LLO_3273).
  Acetaldehyde <=> Acetate. Acetaldehyde + NAD+ + H2O <=> Acetate + NADH + H+ (R00710, EC 1.2.1.3). Catalysed by aldehyde dehydrogenase (NAD+): ywdH (LLO_2488).
  Ethanol <=> Acetaldehyde. Ethanol + NADP+ <=> Acetaldehyde + NADPH + H+ (R00746, EC 1.1.1.2). Catalysed by alcohol dehydrogenase (NADP+): yahK (LLO_0585).
  Ethanol <=> Acetaldehyde. Ethanol + NAD+ <=> Acetaldehyde + NADH + H+ (R00754, EC 1.1.1.1). Catalysed by S-(hydroxymethyl)glutathione dehydrogenase / alcohol dehydrogenase: frmA (LLO_2480); alcohol dehydrogenase, propanol-preferring: LLO_1570.
  D-Glucose 1-phosphate <=> alpha-D-Glucose 6-phosphate (R00959, EC 5.4.2.2). Catalysed by phosphomannomutase / phosphoglucomutase: algC (LLO_3061).

This pathway is Glycolysis / Gluconeogenesis - Legionella longbeachae.
KEGG pathway llo00010
Class: Metabolism > Carbohydrate metabolism

Glycolysis is the process of converting glucose into pyruvate and generating small amounts of ATP (energy) and NADH (reducing power). It is a central pathway that produces important precursor metabolites: six-carbon compounds of glucose-6P and fructose-6P and three-carbon compounds of glycerone-P, glyceraldehyde-3P, glycerate-3P, phosphoenolpyruvate, and pyruvate. Acetyl-CoA, another important precursor metabolite, is produced by oxidative decarboxylation of pyruvate. When the enzyme genes of this pathway are examined in completely sequenced genomes, the reaction steps of three-carbon compounds from glycerone-P to pyruvate form a conserved core module, which is found in almost all organisms and which sometimes contains operon structures in bacterial genomes. Gluconeogenesis is a synthesis pathway of glucose from noncarbohydrate precursors. It is essentially a reversal of glycolysis with minor variations of alternative paths.

Modules complete in this genome:
  Glycolysis, core module involving three-carbon compounds (M00002)
  Glycolysis (Embden-Meyerhof pathway), glucose => pyruvate (M00001)
  Pyruvate oxidation, pyruvate => acetyl-CoA (M00307)
